Organism: Saccharolobus islandicus REY15A. Proteins placed by automatic annotation (unreviewed entries).

Member: geranylgeranylglycerol-phosphate geranylgeranyltransferase (EC 2.5.1.42). Genes: SiRe_1424 (F0NIC6)
  sn-3-O-(geranylgeranyl)glycerol 1-phosphate + (2E,6E,10E)-geranylgeranyl diphosphate = 2,3-bis-O-(geranylgeranyl)-sn-glycerol 1-phosphate + diphosphate [RHEA:18109]
Member: sn-glycerol-1-phosphate dehydrogenase (EC 1.1.1.261). Genes: egsA (SiRe_1249, F0NF36)
  sn-glycerol 1-phosphate + NADP(+) = dihydroxyacetone phosphate + NADPH + H(+) [RHEA:21416]
  sn-glycerol 1-phosphate + NAD(+) = dihydroxyacetone phosphate + NADH + H(+) [RHEA:21412]
Member: phosphoglycerol geranylgeranyltransferase (EC 2.5.1.41). Genes: SiRe_1736 (F0NBN8)
  sn-glycerol 1-phosphate + (2E,6E,10E)-geranylgeranyl diphosphate = sn-3-O-(geranylgeranyl)glycerol 1-phosphate + diphosphate [RHEA:23404]
Member: CDP-2,3-bis-(O-geranylgeranyl)-sn-glycerol synthase (EC 2.7.7.67). Genes: carS (SiRe_1225, F0NF12)
  2,3-bis-O-(geranylgeranyl)-sn-glycerol 1-phosphate + CTP + H(+) = CDP-2,3-bis-O-(geranylgeranyl)-sn-glycerol + diphosphate [RHEA:25690]

Pathway: glycerophospholipid metabolism (membrane lipid metabolism) in Saccharolobus islandicus REY15A.
